Organism: Zea mays B97
Source: MaizeGDB_E2P2_B97 E2P2 pathway table (computationally predicted pathway/genome database)

Reaction steps:
1. S-adenosyl-L-methionine + 26,27-dehydrozymosterol => 24-alkyl sterol 1 + S-adenosyl-L-homocysteine (EC 2.1.1.43)
   enzyme: [histone H3]-lysine(4) N-trimethyltransferase, encoded by Zm00018ab003030, Zm00018ab005770, Zm00018ab015450, Zm00018ab024740, Zm00018ab040390, Zm00018ab040480, Zm00018ab043030, Zm00018ab044990, Zm00018ab046610, Zm00018ab050910, Zm00018ab056330, Zm00018ab071660, Zm00018ab077050, Zm00018ab078510, Zm00018ab085040, Zm00018ab085280, Zm00018ab098400, Zm00018ab100160, Zm00018ab100920, Zm00018ab107100, Zm00018ab107700, Zm00018ab123140, Zm00018ab125820, Zm00018ab137250, Zm00018ab142280, Zm00018ab147290, Zm00018ab154990, Zm00018ab163410, Zm00018ab167130, Zm00018ab177800, Zm00018ab180420, Zm00018ab181680, Zm00018ab185100, Zm00018ab191560, Zm00018ab192060, Zm00018ab195940, Zm00018ab196540, Zm00018ab197550, Zm00018ab225200, Zm00018ab236870, Zm00018ab239550, Zm00018ab241460, Zm00018ab253600, Zm00018ab262240, Zm00018ab284700, Zm00018ab294700, Zm00018ab305200, Zm00018ab317680, Zm00018ab320440, Zm00018ab323110, Zm00018ab324150, Zm00018ab335550, Zm00018ab353260, Zm00018ab354920, Zm00018ab369900, Zm00018ab377060, Zm00018ab380160, Zm00018ab381540, Zm00018ab383900, Zm00018ab400400, Zm00018ab411350, Zm00018ab413110, Zm00018ab414500, Zm00018ab425080, Zm00018ab430310, Zm00018ab432870, Zm00018ab433660, Zm00018ab434800, Zm00018ab448920
2. S-adenosyl-L-methionine + 26,27-dehydrozymosterol + methanol + H+ => 24-alkyl sterol 2 + S-adenosyl-L-homocysteine + a methyl group
   no enzyme is linked to this step in the database
3. S-adenosyl-L-methionine + 26,27-dehydrozymosterol + methanol + H+ => 26-hydroxy-27-methyl-zymosterol + S-adenosyl-L-homocysteine + a methyl group
   no enzyme is linked to this step in the database

Genes (69): Zm00018ab003030, Zm00018ab005770, Zm00018ab015450, Zm00018ab024740, Zm00018ab040390, Zm00018ab040480, Zm00018ab043030, Zm00018ab044990, Zm00018ab046610, Zm00018ab050910, Zm00018ab056330, Zm00018ab071660, Zm00018ab077050, Zm00018ab078510, Zm00018ab085040, Zm00018ab085280, Zm00018ab098400, Zm00018ab100160, Zm00018ab100920, Zm00018ab107100, Zm00018ab107700, Zm00018ab123140, Zm00018ab125820, Zm00018ab137250, Zm00018ab142280, Zm00018ab147290, Zm00018ab154990, Zm00018ab163410, Zm00018ab167130, Zm00018ab177800, Zm00018ab180420, Zm00018ab181680, Zm00018ab185100, Zm00018ab191560, Zm00018ab192060, Zm00018ab195940, Zm00018ab196540, Zm00018ab197550, Zm00018ab225200, Zm00018ab236870, Zm00018ab239550, Zm00018ab241460, Zm00018ab253600, Zm00018ab262240, Zm00018ab284700, Zm00018ab294700, Zm00018ab305200, Zm00018ab317680, Zm00018ab320440, Zm00018ab323110, Zm00018ab324150, Zm00018ab335550, Zm00018ab353260, Zm00018ab354920, Zm00018ab369900, Zm00018ab377060, Zm00018ab380160, Zm00018ab381540, Zm00018ab383900, Zm00018ab400400, Zm00018ab411350, Zm00018ab413110, Zm00018ab414500, Zm00018ab425080, Zm00018ab430310, Zm00018ab432870, Zm00018ab433660, Zm00018ab434800, Zm00018ab448920

Pathway name: 26,27-dehydrozymosterol metabolism

Identifier: PWY-6424
Synonyms: C24-alkyl sterol turnover
Pathway class: Sterol Biosynthesis
Evidence in the reference record: computational

Summary (from the reference record of this pathway):
Phytosterols are ancient molecules in plants; they are part of the cell membrane architectural components. The specific structural feature of phytosterols are the 24-alkyl group in the sterol side chain [PMID 11111078]. This has evolved into more complex forms from single cellular organisms to vascular plants. Fungi, algae and protozoa, synthesize 24β- methyl sterols or ergosterols, plants synthesize 24 α- ethyl sterols like sitosterols. Alkyl steroids have immense variation in the structures in nature and only small fractions of them have been identified [PMID 19818974]. The sterol methylations are catalyzed by (S)-adenosyl-L-methionine: Delta(24)-sterol methyl transferase (SMT). Animal systems do not have these enzymes. Several fungi and plant SMT's have been cloned and extensively characterized [PMID 9208946]. The transformation of olefins into structurally variable C-methylated products by SMT's are complex and under investigations for over 50 years. Although SMT's from lower organisms and plants appear to be distinct their mechanistic behavior and mode of sterol transformation appears to be similar [PMID 12946407]. In this pathway, the SMT isoforms SMT2-1 and SMT2-2 show differential expression in distinct developmental stages, such as flowering and seed development, where SMT2-2 levels during seed development are higher than SMT2-1 and SMT1. This indicates the genes of the SMT's have undergone divergent evolution. The authors of this study hypothesize that the primitive SMT gene to have been bifunctional and catalytically promiscuous [PMID 19818974].
